# Csa16g031310 targets

Organism: Camelina sativa
Source: PlantRegMap
Method: promoter motif matches that lie in conserved elements or pass the FunTFBS conservation filter

Targets with a functional binding site (FunTFBS) (26):
Csa11g022670 Csa12g012920 Csa18g008400 Csa07g026630 Csa14g021720 Csa20g008520 Csa19g024020 Csa13g013500 Csa19g019050 Csa08g028350 Csa07g006920 Csa19g012890 Csa04g026230 Csa06g028310 Csa17g023170 Csa15g017790 Csa01g016010 Csa09g093620 Csa03g012630 Csa20g001540 Csa18g021700 Csa20g071760 Csa15g010800 Csa12g022760 Csa20g006430
BZIP3
